RNA processing > RNA modification > N6-threonylcarbamoylation > KEOPS/EKC threonylcarbamoyl-AMP synthase complex > component CGI121
Lolium perenne, MapMan bin assignment (PLAZA 5.0)

Identifier: 16.5.2.2.3
Parent bin: RNA processing > RNA modification > N6-threonylcarbamoylation > KEOPS/EKC threonylcarbamoyl-AMP synthase complex

Genes assigned to this bin (1):
- V3.Lp_chr3_0G4156
